Membrane Lipid Metabolism in Lactobacillus mellifer Bin4
Subsystem of EMBL GEMs Lactobacillus mellifer Bin4, a genome-scale metabolic model of Lactobacillus mellifer Bin4. It holds 8 reactions and 9 genes.
The model file names no subsystems; reactions are grouped by the subsystem or pathway that their identifiers have in BiGG, VMH, KEGG or MetaCyc, so a group may be only a fragment of its pathway.

1. Acetyl-CoA C-acetyltransferase, EC 2.3.1.9
   2 Acetyl-CoA <-> Acetoacetyl-CoA + CoA  (cytosol)
   Genes: WP_046317001.1

2. Acetyl-CoA C-acyltransferase (butanoyl-CoA) (r), EC 2.3.1.9
   Acetyl-CoA + Butanoyl-CoA <-> 3-Oxohexanoyl-CoA + CoA  (cytosol)
   Genes: WP_046317001.1

3. Acetyl-CoA carboxylase, EC 6.4.1.2
   Acetyl-CoA + ATP + Bicarbonate -> ADP + H+ + Malonyl-CoA + Phosphate  (cytosol)
   Genes: WP_046317696.1 and WP_046317698.1 and WP_046317700.1 and WP_046317705.1

4. Malonyl-CoA-ACP transacylase, EC 2.3.1.86
   Acyl carrier protein + Malonyl-CoA <-> CoA + Malonyl-[acyl-carrier protein]  (cytosol)
   Genes: WP_046317713.1 or (WP_046316198.1 and WP_046317713.1)

5. Beta-ketoacyl-ACP synthase, EC 2.3.1.86
   Acetyl-ACP + H+ + Malonyl-[acyl-carrier protein] -> Acyl carrier protein + Acetoacetyl-ACP + CO2  (cytosol)
   Genes: WP_046317706.1 or WP_046317720.1

6. Acetyl-CoA ACP transacylase, EC 2.3.1.86
   Acyl carrier protein + Acetyl-CoA <-> Acetyl-ACP + CoA  (cytosol)
   Genes: WP_046317720.1 or (WP_046316198.1 and WP_046317720.1)

7. Beta-ketoacyl-ACP synthase (2), EC 2.3.1.180
   Acetyl-CoA + H+ + Malonyl-[acyl-carrier protein] -> Acetoacetyl-ACP + CO2 + CoA  (cytosol)
   Genes: WP_046317720.1

8. Malonyl-ACP decarboxylase, EC 4.1.1.87
   H+ + Malonyl-[acyl-carrier protein] -> Acetyl-ACP + CO2  (cytosol)
   Genes: WP_046317720.1

Genes: WP_046317001.1, WP_046317696.1, WP_046317698.1, WP_046317700.1, WP_046317705.1, WP_046317720.1, WP_046316198.1, WP_046317706.1, WP_046317713.1